A KEGG organism pathway
Organism: Cystobacter fuscus (Prokaryotes > Bacteria > Myxococcota > Cystobacter)
Projected from a reference pathway through KEGG orthologs, so not all of it need apply to this organism.

[Reaction sequence 1 (genes listed for only part of it)]
1. Pyruvate => (R)-2-Methylmalate. Reaction R07399. No gene is listed for this step.
2. (R)-2-Methylmalate <=> 2-Methylmaleate. (R)-2-Methylmalate <=> 2-Methylmaleate + H2O (R03896, EC 4.2.1.35). Catalysed by 3-isopropylmalate/(R)-2-methylmalate dehydratase large subunit: CYFUS_006711; 3-isopropylmalate/(R)-2-methylmalate dehydratase small subunit: CYFUS_006712.
3. 2-Methylmaleate <=> D-erythro-3-Methylmalate. 2-Methylmaleate + H2O <=> D-erythro-3-Methylmalate (R03898, EC 4.2.1.35). Catalysed by 3-isopropylmalate/(R)-2-methylmalate dehydratase large subunit: CYFUS_006711; 3-isopropylmalate/(R)-2-methylmalate dehydratase small subunit: CYFUS_006712.
4. D-erythro-3-Methylmalate <=> 2-Oxobutanoate. 2-Oxobutanoate + CO2 + NADH + H+ <=> D-erythro-3-Methylmalate + NAD+ (R00994, EC 1.1.1.85). Catalysed by 3-isopropylmalate dehydrogenase: CYFUS_006713.

[Further reactions]
Pyruvate => (S)-2-Acetolactate. (S)-2-Acetolactate + CO2 <=> 2 Pyruvate (R00226, EC 2.2.1.6). Catalysed by acetolactate synthase I/II/III large subunit: CYFUS_004522, CYFUS_005776, CYFUS_006707; acetolactate synthase I/III small subunit: CYFUS_006708.
L-threo-3-Methylaspartate <=> L-Glutamate (R00262, EC 5.4.99.1). Catalysed by methylaspartate mutase sigma subunit: CYFUS_003159; methylaspartate mutase epsilon subunit: CYFUS_003162.
Itaconate <=> Itaconyl-CoA. ATP + Itaconate + CoA <=> ADP + Orthophosphate + Itaconyl-CoA (R02404, EC 6.2.1.5). Catalysed by succinyl-CoA synthetase alpha subunit: CYFUS_004561; succinyl-CoA synthetase beta subunit: CYFUS_004560.

The pathway described above: C5-Branched dibasic acid metabolism - Cystobacter fuscus
KEGG pathway cfus00660
Class: Metabolism > Carbohydrate metabolism
